SapurV1A.0015s0210 targets (part 1 of 2)
Salix purpurea, PlantRegMap

Method: promoter motif matches that lie in conserved elements or pass the FunTFBS conservation filter

Targets with a functional binding site (FunTFBS) (272):
SapurV1A.0034s0750, SapurV1A.0058s0610, SapurV1A.1515s0010, SapurV1A.0421s0020, SapurV1A.0137s0140, SapurV1A.0499s0060, SapurV1A.0228s0170, SapurV1A.0004s0900, SapurV1A.0433s0200, SapurV1A.0131s0190, SapurV1A.0067s0620, SapurV1A.1640s0010, SapurV1A.3168s0020, SapurV1A.0013s0140, SapurV1A.0010s0070, SapurV1A.0003s0890, SapurV1A.0017s0810, SapurV1A.0013s0180, SapurV1A.1129s0050, SapurV1A.0209s0090, SapurV1A.0283s0280, SapurV1A.1772s0020, SapurV1A.0638s0010, SapurV1A.0602s0100, SapurV1A.1070s0170,
SapurV1A.0005s0980, SapurV1A.0029s0440, SapurV1A.1772s0030, SapurV1A.0027s0530, SapurV1A.0373s0140, SapurV1A.0061s0300, SapurV1A.0429s0100, SapurV1A.0011s0540, SapurV1A.0095s0350, SapurV1A.0357s0050, SapurV1A.0022s0270, SapurV1A.1616s0040, SapurV1A.0325s0140, SapurV1A.0951s0070, SapurV1A.4149s0010, SapurV1A.0219s0390, SapurV1A.0168s0240, SapurV1A.0463s0240, SapurV1A.0263s0120, SapurV1A.0364s0230, SapurV1A.0134s0130, SapurV1A.0029s0520, SapurV1A.1603s0080, SapurV1A.0744s0050, SapurV1A.0303s0110,
SapurV1A.2059s0010, SapurV1A.0739s0100, SapurV1A.0103s0070, SapurV1A.0001s0830, SapurV1A.1026s0040, SapurV1A.0053s0760, SapurV1A.2250s0010, SapurV1A.0205s0380, SapurV1A.0076s0160, SapurV1A.1458s0050, SapurV1A.1106s0060, SapurV1A.0382s0310, SapurV1A.1131s0010, SapurV1A.0710s0040, SapurV1A.0242s0090, SapurV1A.0088s0580, SapurV1A.0862s0060, SapurV1A.1060s0080, SapurV1A.0010s1010, SapurV1A.0790s0020, SapurV1A.0871s0010, SapurV1A.0033s0130, SapurV1A.0873s0040, SapurV1A.0672s0010, SapurV1A.0774s0060,
SapurV1A.0202s0290, SapurV1A.2057s0020, SapurV1A.0456s0220, SapurV1A.0005s0590, SapurV1A.0438s0160, SapurV1A.0145s0130, SapurV1A.1694s0020, SapurV1A.0815s0100, SapurV1A.0555s0030, SapurV1A.0477s0260, SapurV1A.0804s0060, SapurV1A.0004s0400, SapurV1A.0542s0060, SapurV1A.0011s0730, SapurV1A.2318s0010, SapurV1A.1236s0040, SapurV1A.1667s0040, SapurV1A.0013s0150, SapurV1A.0159s0420, SapurV1A.0688s0070, SapurV1A.1046s0020, SapurV1A.0488s0040, SapurV1A.0945s0090, SapurV1A.0063s0050, SapurV1A.1325s0010,
SapurV1A.0677s0130, SapurV1A.0149s0180, SapurV1A.0196s0080, SapurV1A.0548s0120, SapurV1A.0352s0030, SapurV1A.0324s0090, SapurV1A.0771s0010, SapurV1A.0131s0060, SapurV1A.0776s0150, SapurV1A.2183s0030, SapurV1A.1275s0030, SapurV1A.0002s1060, SapurV1A.1193s0050, SapurV1A.0266s0070, SapurV1A.1419s0040, SapurV1A.0267s0340, SapurV1A.2421s0030, SapurV1A.1000s0050, SapurV1A.0901s0080, SapurV1A.0982s0020, SapurV1A.0036s0960, SapurV1A.0554s0260, SapurV1A.0338s0220, SapurV1A.1125s0020, SapurV1A.0805s0010,
SapurV1A.0494s0090, SapurV1A.0313s0130, SapurV1A.0120s0170, SapurV1A.1216s0010, SapurV1A.0201s0160, SapurV1A.0418s0320, SapurV1A.0181s0260, SapurV1A.0325s0030, SapurV1A.0059s0210, SapurV1A.2046s0010, SapurV1A.0545s0140, SapurV1A.0005s0490, SapurV1A.2302s0010, SapurV1A.0090s0790, SapurV1A.1249s0040, SapurV1A.1037s0050, SapurV1A.0129s0080, SapurV1A.0010s1200, SapurV1A.0398s0170, SapurV1A.0128s0340, SapurV1A.1163s0030, SapurV1A.1259s0030, SapurV1A.0400s0090, SapurV1A.0272s0130, SapurV1A.0247s0190,
SapurV1A.0009s0950, SapurV1A.0010s0120, SapurV1A.0188s0270, SapurV1A.0426s0090, SapurV1A.0613s0170, SapurV1A.0236s0470, SapurV1A.0045s0680, SapurV1A.0053s0790, SapurV1A.0326s0420, SapurV1A.0717s0110, SapurV1A.0559s0140, SapurV1A.0642s0020, SapurV1A.0612s0210, SapurV1A.0114s0130, SapurV1A.0476s0010, SapurV1A.0007s1090, SapurV1A.0048s0580, SapurV1A.0544s0140, SapurV1A.0035s0190, SapurV1A.0360s0160, SapurV1A.1751s0030, SapurV1A.0122s0510, SapurV1A.0229s0130, SapurV1A.0002s0110, SapurV1A.0419s0040,
SapurV1A.3913s0010, SapurV1A.0187s0290, SapurV1A.0803s0020, SapurV1A.0010s0700, SapurV1A.0012s0390, SapurV1A.0636s0150, SapurV1A.0817s0110, SapurV1A.0086s0570, SapurV1A.0176s0210, SapurV1A.0176s0170, SapurV1A.0092s0340, SapurV1A.0120s0370, SapurV1A.0074s0380, SapurV1A.0125s0380, SapurV1A.0770s0130, SapurV1A.0485s0060, SapurV1A.0185s0050, SapurV1A.0851s0050, SapurV1A.0064s0410, SapurV1A.0312s0270, SapurV1A.0001s2030, SapurV1A.0001s0110, SapurV1A.1426s0020, SapurV1A.0032s0350, SapurV1A.1649s0010,
SapurV1A.1188s0040, SapurV1A.0262s0290, SapurV1A.0494s0050, SapurV1A.0424s0240, SapurV1A.0491s0030, SapurV1A.0030s0380, SapurV1A.0225s0040, SapurV1A.0158s0510, SapurV1A.0715s0030, SapurV1A.0162s0060, SapurV1A.0263s0080, SapurV1A.1357s0090, SapurV1A.0277s0050, SapurV1A.0349s0050, SapurV1A.0422s0080, SapurV1A.0033s0170, SapurV1A.0244s0020, SapurV1A.1772s0040, SapurV1A.0950s0020, SapurV1A.0149s0090, SapurV1A.0010s1230, SapurV1A.0011s0630, SapurV1A.0442s0160, SapurV1A.0795s0070, SapurV1A.0578s0120,
SapurV1A.0274s0250, SapurV1A.0365s0260, SapurV1A.0031s0250, SapurV1A.1167s0020, SapurV1A.0854s0090, SapurV1A.0022s0220, SapurV1A.0266s0430, SapurV1A.0382s0270, SapurV1A.1363s0050, SapurV1A.1847s0010, SapurV1A.0086s0680, SapurV1A.0481s0060, SapurV1A.0288s0150, SapurV1A.1303s0100, SapurV1A.0010s1160, SapurV1A.0182s0020, SapurV1A.0458s0080, SapurV1A.0470s0160, SapurV1A.1066s0030, SapurV1A.3903s0010, SapurV1A.0074s0320, SapurV1A.0667s0140, SapurV1A.0076s0170, SapurV1A.0893s0090, SapurV1A.0052s0170,
SapurV1A.0201s0190, SapurV1A.0371s0150, SapurV1A.0051s0110, SapurV1A.0344s0120, SapurV1A.0021s0820, SapurV1A.0557s0040, SapurV1A.0015s0610, SapurV1A.0180s0190, SapurV1A.0672s0080, SapurV1A.0790s0050, SapurV1A.0188s0290, SapurV1A.1313s0030, SapurV1A.0049s0240, SapurV1A.0011s0840, SapurV1A.0523s0170, SapurV1A.1240s0070, SapurV1A.0142s0060, SapurV1A.0978s0140, SapurV1A.0148s0170, SapurV1A.0145s0090, SapurV1A.3361s0010, SapurV1A.0700s0130

Targets with a motif in a conserved element (1327):
SapurV1A.0001s0160, SapurV1A.0001s0580, SapurV1A.0001s0710, SapurV1A.0001s1050, SapurV1A.0001s1280, SapurV1A.0001s1530, SapurV1A.0001s1550, SapurV1A.0001s1670, SapurV1A.0001s1850, SapurV1A.0001s1890, SapurV1A.0001s2210, SapurV1A.0001s2220, SapurV1A.0001s2530, SapurV1A.0001s2610, SapurV1A.0001s2800, SapurV1A.0002s0440, SapurV1A.0002s0700, SapurV1A.0002s0780, SapurV1A.0002s0790, SapurV1A.0003s0390, SapurV1A.0003s0520, SapurV1A.0003s0940, SapurV1A.0003s0950, SapurV1A.0004s0300, SapurV1A.0004s0430,
SapurV1A.0004s0570, SapurV1A.0004s0780, SapurV1A.0005s0680, SapurV1A.0005s0940, SapurV1A.0006s0250, SapurV1A.0006s0610, SapurV1A.0006s0890, SapurV1A.0006s0980, SapurV1A.0006s1020, SapurV1A.0006s1030, SapurV1A.0006s1240, SapurV1A.0006s1260, SapurV1A.0006s1510, SapurV1A.0007s0030, SapurV1A.0007s0080, SapurV1A.0007s0220, SapurV1A.0007s0500, SapurV1A.0007s0750, SapurV1A.0007s0950, SapurV1A.0007s1240, SapurV1A.0008s0140, SapurV1A.0008s0420, SapurV1A.0008s0450, SapurV1A.0008s0790, SapurV1A.0008s0910,
SapurV1A.0008s1080, SapurV1A.0009s0340, SapurV1A.0009s0370, SapurV1A.0009s0510, SapurV1A.0009s0520, SapurV1A.0009s0540, SapurV1A.0009s0580, SapurV1A.0009s0760, SapurV1A.0009s1060, SapurV1A.0009s1220, SapurV1A.0009s1230, SapurV1A.0010s0110, SapurV1A.0010s0550, SapurV1A.0010s0850, SapurV1A.0010s0860, SapurV1A.0010s0870, SapurV1A.0010s0880, SapurV1A.0010s1050, SapurV1A.0010s1130, SapurV1A.0011s0320, SapurV1A.0012s0060, SapurV1A.0012s0260, SapurV1A.0012s0670, SapurV1A.0012s0740, SapurV1A.0012s0760,
SapurV1A.0012s0780, SapurV1A.0012s0880, SapurV1A.0013s0230, SapurV1A.0013s0270, SapurV1A.0013s0280, SapurV1A.0013s0370, SapurV1A.0014s0640, SapurV1A.0014s0800, SapurV1A.0015s0740, SapurV1A.0015s0820, SapurV1A.0015s0840, SapurV1A.0015s0980, SapurV1A.0016s0610, SapurV1A.0016s0810, SapurV1A.0016s1080, SapurV1A.0017s0230, SapurV1A.0017s0260, SapurV1A.0017s0280, SapurV1A.0017s0770, SapurV1A.0017s1030, SapurV1A.0018s0090, SapurV1A.0018s0170, SapurV1A.0018s0420, SapurV1A.0018s0650, SapurV1A.0019s0050,
SapurV1A.0019s1000, SapurV1A.0020s0110, SapurV1A.0020s0490, SapurV1A.0020s0710, SapurV1A.0021s0050, SapurV1A.0021s0250, SapurV1A.0021s0280, SapurV1A.0021s0300, SapurV1A.0021s0870, SapurV1A.0021s0990, SapurV1A.0022s0420, SapurV1A.0022s0560, SapurV1A.0022s0700, SapurV1A.0023s0110, SapurV1A.0023s0240, SapurV1A.0023s0460, SapurV1A.0023s0500, SapurV1A.0023s0600, SapurV1A.0023s0660, SapurV1A.0024s0200, SapurV1A.0024s0300, SapurV1A.0024s0680, SapurV1A.0024s0720, SapurV1A.0024s0810, SapurV1A.0025s0480,
SapurV1A.0025s0750, SapurV1A.0027s0150, SapurV1A.0027s0300, SapurV1A.0027s0350, SapurV1A.0027s0460, SapurV1A.0027s0590, SapurV1A.0027s0600, SapurV1A.0028s0630, SapurV1A.0029s0330, SapurV1A.0029s0500, SapurV1A.0029s0510, SapurV1A.0029s0570, SapurV1A.0030s0230, SapurV1A.0030s0320, SapurV1A.0031s0020, SapurV1A.0031s0110, SapurV1A.0031s0120, SapurV1A.0031s0380, SapurV1A.0031s0500, SapurV1A.0032s0110, SapurV1A.0032s0490, SapurV1A.0033s0120, SapurV1A.0033s0330, SapurV1A.0033s0370, SapurV1A.0033s0510,
SapurV1A.0033s0660, SapurV1A.0034s0570, SapurV1A.0035s0540, SapurV1A.0035s0660, SapurV1A.0036s0420, SapurV1A.0036s0470, SapurV1A.0036s0600, SapurV1A.0036s0730, SapurV1A.0036s0860, SapurV1A.0036s1210, SapurV1A.0036s1250, SapurV1A.0037s0020, SapurV1A.0037s0040, SapurV1A.0037s0050, SapurV1A.0037s0310, SapurV1A.0037s0380, SapurV1A.0037s0570, SapurV1A.0038s0180, SapurV1A.0038s0860, SapurV1A.0039s0150, SapurV1A.0039s0470, SapurV1A.0039s0550, SapurV1A.0040s0070, SapurV1A.0040s0150, SapurV1A.0041s0290,
SapurV1A.0041s0550, SapurV1A.0041s0630, SapurV1A.0042s0220, SapurV1A.0042s0230, SapurV1A.0042s0260, SapurV1A.0042s0530, SapurV1A.0042s0560, SapurV1A.0042s0680, SapurV1A.0042s0730, SapurV1A.0043s0320, SapurV1A.0043s0360, SapurV1A.0043s0530, SapurV1A.0044s0100, SapurV1A.0044s0190, SapurV1A.0045s0050, SapurV1A.0045s0220, SapurV1A.0045s0240, SapurV1A.0045s0260, SapurV1A.0045s0310, SapurV1A.0045s0330, SapurV1A.0045s0390, SapurV1A.0045s0740, SapurV1A.0046s0090, SapurV1A.0046s0390, SapurV1A.0047s0190,
SapurV1A.0047s0280, SapurV1A.0047s0660, SapurV1A.0048s0630, SapurV1A.0048s0720, SapurV1A.0049s0030, SapurV1A.0049s0260, SapurV1A.0049s0350, SapurV1A.0049s0370, SapurV1A.0050s0100, SapurV1A.0050s0390, SapurV1A.0050s0590, SapurV1A.0050s0610, SapurV1A.0051s0200, SapurV1A.0051s0330, SapurV1A.0051s0620, SapurV1A.0052s0210, SapurV1A.0052s0440, SapurV1A.0052s0850, SapurV1A.0053s0360, SapurV1A.0053s0380, SapurV1A.0053s0440, SapurV1A.0053s0670, SapurV1A.0053s0860, SapurV1A.0054s0020, SapurV1A.0054s0100,
SapurV1A.0054s0170, SapurV1A.0054s0280, SapurV1A.0054s0330, SapurV1A.0054s0400, SapurV1A.0054s0520, SapurV1A.0054s0530, SapurV1A.0055s0030, SapurV1A.0055s0040, SapurV1A.0055s0050, SapurV1A.0055s0370, SapurV1A.0056s0400, SapurV1A.0057s0030, SapurV1A.0057s0410, SapurV1A.0058s0580, SapurV1A.0059s0510, SapurV1A.0060s0030, SapurV1A.0060s0430, SapurV1A.0061s0280, SapurV1A.0062s0320, SapurV1A.0062s0350, SapurV1A.0063s0030, SapurV1A.0063s0100, SapurV1A.0064s0390, SapurV1A.0064s0400, SapurV1A.0065s0240,
SapurV1A.0065s0470, SapurV1A.0066s0380, SapurV1A.0066s0390, SapurV1A.0067s0060, SapurV1A.0068s0160, SapurV1A.0068s0520, SapurV1A.0069s0020, SapurV1A.0070s0160, SapurV1A.0070s0350, SapurV1A.0070s0560, SapurV1A.0070s0590, SapurV1A.0070s0800, SapurV1A.0071s0090, SapurV1A.0071s0100, SapurV1A.0071s0580, SapurV1A.0071s0600, SapurV1A.0071s0610, SapurV1A.0073s0210, SapurV1A.0073s0410, SapurV1A.0073s0430, SapurV1A.0074s0100, SapurV1A.0074s0270, SapurV1A.0074s0390, SapurV1A.0075s0080, SapurV1A.0075s0090,
SapurV1A.0075s0220, SapurV1A.0076s0210, SapurV1A.0076s0350, SapurV1A.0077s0220, SapurV1A.0077s0420, SapurV1A.0078s0090, SapurV1A.0078s0330, SapurV1A.0078s0400, SapurV1A.0079s0100, SapurV1A.0080s0020, SapurV1A.0080s0250, SapurV1A.0080s0360, SapurV1A.0081s0240, SapurV1A.0081s0260, SapurV1A.0081s0490, SapurV1A.0081s0660, SapurV1A.0081s0720, SapurV1A.0082s0460, SapurV1A.0083s0280, SapurV1A.0083s0500, SapurV1A.0084s0570, SapurV1A.0086s0180, SapurV1A.0086s0480, SapurV1A.0088s0620, SapurV1A.0089s0320,
SapurV1A.0090s0080, SapurV1A.0090s0850, SapurV1A.0091s0090, SapurV1A.0091s0180, SapurV1A.0091s0190, SapurV1A.0091s0360, SapurV1A.0092s0070, SapurV1A.0092s0080, SapurV1A.0093s0040, SapurV1A.0093s0220, SapurV1A.0093s0230, SapurV1A.0094s0060, SapurV1A.0094s0340, SapurV1A.0094s0360, SapurV1A.0094s0610, SapurV1A.0095s0050, SapurV1A.0096s0010, SapurV1A.0096s0040, SapurV1A.0098s0230, SapurV1A.0099s0070, SapurV1A.0099s0250, SapurV1A.0099s0300, SapurV1A.0099s0340, SapurV1A.0100s0240, SapurV1A.0101s0080,
SapurV1A.0101s0110, SapurV1A.0101s0120, SapurV1A.0101s0150, SapurV1A.0102s0100, SapurV1A.0102s0400, SapurV1A.0102s0410, SapurV1A.0103s0100, SapurV1A.0104s0140, SapurV1A.0104s0150, SapurV1A.0104s0310, SapurV1A.0104s0360, SapurV1A.0105s0240, SapurV1A.0105s0270, SapurV1A.0105s0280, SapurV1A.0106s0100, SapurV1A.0106s0450, SapurV1A.0107s0080, SapurV1A.0107s0250, SapurV1A.0110s0330, SapurV1A.0110s0380, SapurV1A.0111s0030, SapurV1A.0111s0070, SapurV1A.0111s0420, SapurV1A.0112s0130, SapurV1A.0112s0190,
SapurV1A.0113s0240, SapurV1A.0115s0140, SapurV1A.0116s0260, SapurV1A.0118s0120, SapurV1A.0118s0270, SapurV1A.0118s0320, SapurV1A.0118s0530, SapurV1A.0119s0060, SapurV1A.0120s0200, SapurV1A.0121s0140, SapurV1A.0122s0490, SapurV1A.0123s0220, SapurV1A.0123s0280, SapurV1A.0123s0370, SapurV1A.0123s0480, SapurV1A.0124s0120, SapurV1A.0124s0210, SapurV1A.0124s0260, SapurV1A.0125s0090, SapurV1A.0125s0350, SapurV1A.0126s0100, SapurV1A.0126s0320, SapurV1A.0126s0330, SapurV1A.0127s0050, SapurV1A.0128s0300,
SapurV1A.0129s0020, SapurV1A.0129s0170, SapurV1A.0130s0030, SapurV1A.0130s0200, SapurV1A.0130s0480, SapurV1A.0131s0150, SapurV1A.0131s0380, SapurV1A.0131s0430, SapurV1A.0132s0160, SapurV1A.0134s0210, SapurV1A.0135s0050, SapurV1A.0135s0100, SapurV1A.0135s0510, SapurV1A.0135s0590, SapurV1A.0136s0060, SapurV1A.0137s0080, SapurV1A.0137s0180, SapurV1A.0139s0100, SapurV1A.0139s0270, SapurV1A.0140s0190, SapurV1A.0140s0270, SapurV1A.0140s0290, SapurV1A.0142s0260, SapurV1A.0144s0130, SapurV1A.0144s0330,
SapurV1A.0147s0020, SapurV1A.0148s0030, SapurV1A.0148s0060, SapurV1A.0149s0060, SapurV1A.0149s0270, SapurV1A.0149s0420, SapurV1A.0150s0060, SapurV1A.0150s0330, SapurV1A.0151s0360, SapurV1A.0152s0510, SapurV1A.0153s0340, SapurV1A.0154s0180, SapurV1A.0154s0230, SapurV1A.0156s0230, SapurV1A.0158s0310, SapurV1A.0158s0460, SapurV1A.0161s0130, SapurV1A.0161s0180, SapurV1A.0161s0240, SapurV1A.0162s0190, SapurV1A.0162s0220, SapurV1A.0163s0240, SapurV1A.0163s0390, SapurV1A.0166s0480, SapurV1A.0167s0080,
SapurV1A.0167s0250, SapurV1A.0168s0290, SapurV1A.0169s0010, SapurV1A.0169s0190, SapurV1A.0169s0230, SapurV1A.0171s0270, SapurV1A.0172s0060, SapurV1A.0173s0150, SapurV1A.0177s0010, SapurV1A.0179s0180, SapurV1A.0179s0270, SapurV1A.0180s0200, SapurV1A.0181s0250, SapurV1A.0183s0150, SapurV1A.0183s0160, SapurV1A.0183s0270, SapurV1A.0183s0310, SapurV1A.0184s0220, SapurV1A.0186s0260, SapurV1A.0187s0220, SapurV1A.0187s0300, SapurV1A.0188s0170, SapurV1A.0188s0250, SapurV1A.0189s0220, SapurV1A.0190s0110,
SapurV1A.0190s0120, SapurV1A.0190s0230, SapurV1A.0190s0290, SapurV1A.0191s0180, SapurV1A.0194s0040, SapurV1A.0194s0240, SapurV1A.0194s0270, SapurV1A.0195s0240, SapurV1A.0195s0320, SapurV1A.0196s0180, SapurV1A.0196s0240, SapurV1A.0197s0070, SapurV1A.0197s0120, SapurV1A.0197s0280, SapurV1A.0197s0330, SapurV1A.0199s0200, SapurV1A.0200s0200, SapurV1A.0200s0230, SapurV1A.0200s0290, SapurV1A.0200s0450, SapurV1A.0202s0320, SapurV1A.0203s0190, SapurV1A.0203s0220, SapurV1A.0204s0020, SapurV1A.0205s0200,
SapurV1A.0206s0240, SapurV1A.0206s0310, SapurV1A.0206s0430, SapurV1A.0207s0270, SapurV1A.0208s0040, SapurV1A.0208s0320, SapurV1A.0210s0030, SapurV1A.0210s0130, SapurV1A.0210s0140, SapurV1A.0212s0060, SapurV1A.0213s0100, SapurV1A.0213s0440, SapurV1A.0214s0040, SapurV1A.0214s0100, SapurV1A.0214s0140, SapurV1A.0214s0380, SapurV1A.0216s0150, SapurV1A.0216s0310, SapurV1A.0219s0380, SapurV1A.0219s0450, SapurV1A.0220s0180, SapurV1A.0220s0230, SapurV1A.0220s0380, SapurV1A.0220s0430, SapurV1A.0221s0080,
SapurV1A.0222s0370, SapurV1A.0223s0230, SapurV1A.0224s0090, SapurV1A.0224s0160, SapurV1A.0225s0050, SapurV1A.0226s0340, SapurV1A.0228s0290, SapurV1A.0230s0070, SapurV1A.0230s0090, SapurV1A.0230s0100, SapurV1A.0231s0200, SapurV1A.0231s0250, SapurV1A.0232s0080, SapurV1A.0232s0090, SapurV1A.0232s0170, SapurV1A.0233s0130, SapurV1A.0233s0280, SapurV1A.0234s0030, SapurV1A.0236s0180, SapurV1A.0236s0290, SapurV1A.0238s0070, SapurV1A.0238s0080, SapurV1A.0239s0070, SapurV1A.0239s0080, SapurV1A.0239s0170
